# Multi-process regulation > phosphatidylinositol and inositol phosphate system > biosynthesis > phosphatidylinositol kinase activities > phosphatidylinositol 4-kinase activities

Organism: Actinidia chinensis
Source: MapMan bin assignment (PLAZA 5.0)

Multi-process regulation > phosphatidylinositol and inositol phosphate system > biosynthesis > phosphatidylinositol kinase activities > phosphatidylinositol 4-kinase activities > phosphatidylinositol 4-kinase (PI4K-alpha) (2):
Actinidia07473, Actinidia00513

Multi-process regulation > phosphatidylinositol and inositol phosphate system > biosynthesis > phosphatidylinositol kinase activities > phosphatidylinositol 4-kinase activities > phosphatidylinositol 4-kinase (PI4K-beta) (1):
Actinidia06630

Multi-process regulation > phosphatidylinositol and inositol phosphate system > biosynthesis > phosphatidylinositol kinase activities > phosphatidylinositol 4-kinase activities > phosphatidylinositol 4-kinase (PI4K-gamma) (6):
- Actinidia24043
- Actinidia06150
- Actinidia13409
- Actinidia10140
- Actinidia37855
- Actinidia22735

Identifier: 27.5.1.4.2
Parent bin: Multi-process regulation > phosphatidylinositol and inositol phosphate system > biosynthesis > phosphatidylinositol kinase activities
Child terms with annotated genes: Multi-process regulation > phosphatidylinositol and inositol phosphate system > biosynthesis > phosphatidylinositol kinase activities > phosphatidylinositol 4-kinase activities > phosphatidylinositol 4-kinase (PI4K-alpha) (2); Multi-process regulation > phosphatidylinositol and inositol phosphate system > biosynthesis > phosphatidylinositol kinase activities > phosphatidylinositol 4-kinase activities > phosphatidylinositol 4-kinase (PI4K-beta) (1); Multi-process regulation > phosphatidylinositol and inositol phosphate system > biosynthesis > phosphatidylinositol kinase activities > phosphatidylinositol 4-kinase activities > phosphatidylinositol 4-kinase (PI4K-gamma) (6)
